# Chromatin organisation > post-translational histone modification > histone deacetylation > HD1 histone deacetylase family > class-I histone deacetylase activities > SNL-HDA19 histone deacetylase complex

Organism: Eragrostis curvula
Source: MapMan bin assignment (PLAZA 5.0)

Chromatin organisation > post-translational histone modification > histone deacetylation > HD1 histone deacetylase family > class-I histone deacetylase activities > SNL-HDA19 histone deacetylase complex > deacetylase component HDA19 (5):
EJB05_58123, EJB05_49737, EJB05_24801, EJB05_41387, EJB05_50555

Chromatin organisation > post-translational histone modification > histone deacetylation > HD1 histone deacetylase family > class-I histone deacetylase activities > SNL-HDA19 histone deacetylase complex > key scaffold component SNL (2):
EJB05_31937 EJB05_31942

Chromatin organisation > post-translational histone modification > histone deacetylation > HD1 histone deacetylase family > class-I histone deacetylase activities > SNL-HDA19 histone deacetylase complex > associated component SAP18 (1):
EJB05_25433

Chromatin organisation > post-translational histone modification > histone deacetylation > HD1 histone deacetylase family > class-I histone deacetylase activities > SNL-HDA19 histone deacetylase complex > associated component SAP30 (1):
EJB05_47161

Chromatin organisation > post-translational histone modification > histone deacetylation > HD1 histone deacetylase family > class-I histone deacetylase activities > SNL-HDA19 histone deacetylase complex > associated component HDC1/Rxt3 (1):
EJB05_43013

Identifier: 12.3.2.1.1.2
Parent bin: Chromatin organisation > post-translational histone modification > histone deacetylation > HD1 histone deacetylase family > class-I histone deacetylase activities
Child terms with annotated genes: Chromatin organisation > post-translational histone modification > histone deacetylation > HD1 histone deacetylase family > class-I histone deacetylase activities > SNL-HDA19 histone deacetylase complex > deacetylase component HDA19 (5); Chromatin organisation > post-translational histone modification > histone deacetylation > HD1 histone deacetylase family > class-I histone deacetylase activities > SNL-HDA19 histone deacetylase complex > key scaffold component SNL (2); Chromatin organisation > post-translational histone modification > histone deacetylation > HD1 histone deacetylase family > class-I histone deacetylase activities > SNL-HDA19 histone deacetylase complex > associated component SAP18 (1); Chromatin organisation > post-translational histone modification > histone deacetylation > HD1 histone deacetylase family > class-I histone deacetylase activities > SNL-HDA19 histone deacetylase complex > associated component SAP30 (1); Chromatin organisation > post-translational histone modification > histone deacetylation > HD1 histone deacetylase family > class-I histone deacetylase activities > SNL-HDA19 histone deacetylase complex > associated component HDC1/Rxt3 (1)
